A KEGG organism pathway
Organism: Sciurus carolinensis (gray squirrel) (Eukaryotes > Animals > Mammals > Rodents)
Projected from a reference pathway through KEGG orthologs, so not all of it need apply to this organism.

Reactions:
  beta-Carotene => Retinal. beta-Carotene + Oxygen <=> 2 Retinal (R00032, EC 1.13.11.63). Catalysed by beta-carotene 15,15'-dioxygenase: Bco1 (124967580).
  Retinal => Retinoate. Retinal + NAD+ + H2O <=> Retinoate + NADH + H+ (R02123, EC 1.2.1.36). Catalysed by retinal dehydrogenase: Aldh1a1 (124964681), Aldh1a2 (124972029), Aldh1a3 (124977853).
  Retinoate => all-trans-Retinoyl-beta-glucuronide. Retinoate + UDP-glucuronate <=> all-trans-Retinoyl-beta-glucuronide + UDP (R02902, EC 2.4.1.17). Catalysed by glucuronosyltransferase: 124979551, 124979722, 124979723, 124979724, 124980284, 124980343, 124981344, 124981346, 124981351, 124994473, 124994571, 124994574, 124994603, 124994803, 124994935.
  Retinoate => all-trans-18-Hydroxyretinoic acid. Retinoate + [Reduced NADPH---hemoprotein reductase] + Oxygen <=> all-trans-18-Hydroxyretinoic acid + [Oxidized NADPH---hemoprotein reductase] + H2O (R08390, EC 1.14.14.1, 1.14.14.-). Catalysed by cytochrome P450 family 1 subfamily A1: 124977051; cytochrome P450 family 2 subfamily A: 124966126, 124966677, 124967392, 124967421, 124967497; cytochrome P450 family 2 subfamily B: 124966667, 124966693, 124966955; cytochrome P450 family 2 subfamily C: 124984664, 124984711, 124984718, 124984740, 124984981, 124985051, 124985100, 124985193, 124985263, 124985323, 124985911, 124985912, 124985914; cytochrome P450 family 3 subfamily A: 124969866, 124969867, 124969879; long-chain fatty acid omega-monooxygenase: 124963626, 124978267, 124978271; cytochrome P450 family 26 subfamily A: 124985230; cytochrome P450 family 26 subfamily B: 124963601; cytochrome P450 family 26 subfamily C: 124985771; cytochrome P450 family 2 subfamily C9: 124985776; cytochrome P450 family 2 subfamily C18: 124984715, 124985913.
  Retinoate => all-trans-5,6-Epoxyretinoic acid. Retinoate + NADPH + H+ + Oxygen <=> all-trans-5,6-Epoxyretinoic acid + NADP+ + H2O (R08391, EC 1.14.14.1). Catalysed by cytochrome P450 family 2 subfamily A: 124966126, 124966677, 124967392, 124967421, 124967497; cytochrome P450 family 2 subfamily B: 124966667, 124966693, 124966955; cytochrome P450 family 2 subfamily S1: 124966018; cytochrome P450 family 3 subfamily A: 124969866, 124969867, 124969879.
  Retinoate => all-trans-4-Hydroxyretinoic acid. Retinoate + [Reduced NADPH---hemoprotein reductase] + Oxygen <=> all-trans-4-Hydroxyretinoic acid + [Oxidized NADPH---hemoprotein reductase] + H2O (R08392, EC 1.14.14.1, 1.14.14.-). Catalysed by cytochrome P450 family 1 subfamily A1: 124977051; cytochrome P450 family 1 subfamily A2: 124977052; cytochrome P450 family 2 subfamily A: 124966126, 124966677, 124967392, 124967421, 124967497; cytochrome P450 family 2 subfamily B: 124966667, 124966693, 124966955; cytochrome P450 family 2 subfamily C: 124984664, 124984711, 124984718, 124984740, 124984981, 124985051, 124985100, 124985193, 124985263, 124985323, 124985911, 124985912, 124985914; cytochrome P450 family 2 subfamily S1: 124966018; cytochrome P450 family 2 subfamily W1: 124969817; cytochrome P450 family 3 subfamily A: 124969866, 124969867, 124969879; cytochrome P450 family 26 subfamily A: 124985230; cytochrome P450 family 26 subfamily B: 124963601; cytochrome P450 family 26 subfamily C: 124985771; cytochrome P450 family 2 subfamily C9: 124985776; cytochrome P450 family 2 subfamily C18: 124984715, 124985913.
  Retinal => Retinoate. Retinal + Oxygen + H2O <=> Retinoate + Hydrogen peroxide (R02125, EC 1.2.3.1). Catalysed by aldehyde oxidase: 124979845, 124980255, Aox1 (124980836).
  11-cis-Retinal <=> 11-cis-Retinol. 11-cis-Retinol + NAD+ <=> 11-cis-Retinal + NADH + H+ (R03048, EC 1.1.1.315, 1.1.1.-). Catalysed by 11-cis-retinol dehydrogenase / 3alpha-hydroxysteroid dehydrogenase: Rdh5 (124983578).
  11-cis-Retinol => 11-cis-Retinyl palmitate. Palmitoyl-CoA + 11-cis-Retinol <=> CoA + 11-cis-Retinyl palmitate (R08381, EC 2.3.1.76). Catalysed by diacylglycerol O-acyltransferase 1: Dgat1 (124979633).
  11-cis-Retinol => 11-cis-Retinyl palmitate. Palmitoylphosphatidylcholine + 11-cis-Retinol <=> 11-cis-Retinyl palmitate + 2-Acyl-sn-glycero-3-phosphocholine (R08389, EC 2.3.1.135). Catalysed by phosphatidylcholine-retinol O-acyltransferase: Lrat (124994876).
  11-cis-Retinal <=> 11-cis-Retinol. 11-cis-Retinol + NADP+ <=> 11-cis-Retinal + NADPH + H+ (R08380, EC 1.1.1.-). Catalysed by retinol dehydrogenase 11: Rdh11 (124977131).
  9-cis-Retinol <=> 9-cis-Retinal. 9-cis-Retinol + NAD+ <=> 9-cis-Retinal + NADH + H+ (R08382, EC 1.1.1.315). Catalysed by 11-cis-retinol dehydrogenase / 3alpha-hydroxysteroid dehydrogenase: Rdh5.
  9-cis-Retinal => 9-cis-Retinoic acid. 9-cis-Retinal + Oxygen + H2O <=> 9-cis-Retinoic acid + Hydrogen peroxide (R08384, EC 1.2.3.1). Catalysed by aldehyde oxidase: 124979845, 124980255, Aox1.
  9-cis-Retinal => 9-cis-Retinoic acid. 9-cis-Retinal + NAD+ + H2O <=> 9-cis-Retinoic acid + NADH + H+ (R08385, EC 1.2.1.36). Catalysed by retinal dehydrogenase: Aldh1a1, Aldh1a2, Aldh1a3.
  9-cis-Retinol <=> 9-cis-Retinal. 9-cis-Retinol + NADP+ <=> 9-cis-Retinal + NADPH + H+ (R08383, EC 1.1.1.-). Catalysed by dehydrogenase/reductase SDR family member 4: 124976831; retinol dehydrogenase 11: Rdh11; retinol dehydrogenase 12: Rdh12 (124977132).
  Retinol <=> Retinal. Retinol + NAD+ <=> Retinal + NADH + H+ (R02124, EC 1.1.1.1, 1.1.1.105). Catalysed by S-(hydroxymethyl)glutathione dehydrogenase / alcohol dehydrogenase: 124994960; retinol dehydrogenase / 3alpha-hydroxysteroid dehydrogenase: Dhrs9 (124978934); retinol dehydrogenase 16: Rdh16 (124982557); alcohol dehydrogenase 1/7: Adh7 (124994496), 124994588; alcohol dehydrogenase 4: Adh4 (124994994); all-trans-retinol dehydrogenase (NAD+): 124988715; dehydrogenase/reductase SDR family member 7C: Dhrs7c (124980254).
  Retinol => Retinyl ester. Acyl-CoA + Retinol <=> CoA + Retinyl ester (R02366, EC 2.3.1.76). Catalysed by diacylglycerol O-acyltransferase 1: Dgat1; diacylglycerol O-acyltransferase 2-like protein 4: Awat2 (124972594).
  Retinyl ester => Retinol. Retinyl palmitate + H2O <=> Retinol + Hexadecanoic acid (R02368, EC 3.1.1.-). Catalysed by patatin-like phospholipase domain-containing protein 4: Pnpla4 (124971790).
  Retinol <=> Retinyl palmitate. Palmitoyl-CoA + Retinol <=> CoA + Retinyl palmitate (R02367, EC 2.3.1.76). Catalysed by diacylglycerol O-acyltransferase 1: Dgat1; diacylglycerol O-acyltransferase 2-like protein 4: Awat2.
  Retinol => all-trans-13,14-Dihydroretinol. all-trans-13,14-Dihydroretinol + Acceptor <=> Retinol + Reduced acceptor (R07163, EC 1.3.99.23). Catalysed by all-trans-retinol 13,14-reductase: Retsat (124963180).
  Retinol <=> Retinal. Retinol + NADP+ <=> Retinal + NADPH + H+ (R08379, EC 1.1.1.300, 1.1.1.-). Catalysed by short-chain dehydrogenase/reductase 3: Dhrs3 (124958517); dehydrogenase/reductase SDR family member 4: 124976831; retinol dehydrogenase 8: Rdh8 (124967814); retinol dehydrogenase 11: Rdh11; retinol dehydrogenase 12: Rdh12; retinol dehydrogenase 13: Rdh13 (124966920).
  Retinol => Retinyl ester. Phosphatidylcholine + Retinol <=> 2-Acyl-sn-glycero-3-phosphocholine + Retinyl ester (R08387, EC 2.3.1.135). Catalysed by phosphatidylcholine-retinol O-acyltransferase: Lrat.
  Retinyl ester => 11-cis-Retinol. Retinyl ester + H2O <=> 11-cis-Retinol + Fatty acid (R08388, EC 3.1.1.64). Catalysed by retinoid isomerohydrolase / lutein isomerase: Rpe65 (124970939).
  Retinol => all-trans-3,4-Didehydroretinol. Retinol + 2 Reduced adrenal ferredoxin + 2 H+ + Oxygen <=> all-trans-3,4-Didehydroretinol + 2 Oxidized adrenal ferredoxin + 2 H2O (R11952, EC 1.14.19.53). Catalysed by all-trans-retinol 3,4-desaturase: 124980573.

This pathway is Retinol metabolism - Sciurus carolinensis (gray squirrel).
KEGG pathway ncar00830
Class: Metabolism > Metabolism of cofactors and vitamins
